A KEGG organism pathway
Organism: Haloferax gibbonsii (Prokaryotes > Archaea > Methanobacteriota > Haloferax)
The steps and any description are KEGG's general ones. This genome's genes are matched to them by orthology.
Only part of this genome's gene assignments is listed here.

Reactions
  L-Methionine => S-Adenosyl-L-methionine. Orthophosphate + Diphosphate + S-Adenosyl-L-methionine <=> ATP + L-Methionine + H2O (R00177, EC 2.5.1.6). Catalysed by S-adenosylmethionine synthetase: ABY42_08040.
  cis-beta-D-Glucosyl-2-hydroxycinnamate => cis-2-Hydroxycinnamate. cis-beta-D-Glucosyl-2-hydroxycinnamate + H2O <=> cis-2-Hydroxycinnamate + D-Glucose (R04998, EC 3.2.1.21). Catalysed by beta-glucosidase: ABY42_10160, ABY42_10380, ABY42_10385, ABY42_15105.
  3-Dehydroshikimate => 3,5-Dehydroshikimate. 3-Dehydroshikimate + NADP+ <=> 3,5-Dehydroshikimate + NADPH + H+ (R12885, EC 1.1.1.25). Catalysed by shikimate dehydrogenase: ABY42_03390.

This pathway is Biosynthesis of various plant secondary metabolites - Haloferax gibbonsii.
KEGG pathway hgi00999
Class: Metabolism > Biosynthesis of other secondary metabolites
